MapMan bin: Photosynthesis > photophosphorylation > photosystem I > LHC-I complex > component LHCa4
Species: Oryza sativa Kitaake
Database: MapMan bin assignment (PLAZA 5.0)
Identifier: 1.1.4.1.4
Parent bin: Photosynthesis > photophosphorylation > photosystem I > LHC-I complex

Genes assigned to this bin (1):
- OsKitaake08g164100
